Menaquinone biosynthesis in Hydrocarboniclastica marina

Class: Quinol/quinone metabolism. Proteins placed by automatic annotation (unreviewed entries).

Sub-pathway: menaquinol from 1,4-dihydroxy-2-naphthoate
Step 2 of 2: demethylmenaquinone methyltransferase (EC 2.1.1.163); 2-methoxy-6-polyprenyl-1,4-benzoquinol methylase (EC 2.1.1.201). Genes: ubiE (soil367_14005, A0A4P7XIR6)
  a 2-demethylmenaquinol + S-adenosyl-L-methionine = a menaquinol + S-adenosyl-L-homocysteine + H(+) [RHEA:42640]
  a 2-methoxy-6-(all-trans-polyprenyl)benzene-1,4-diol + S-adenosyl-L-methionine = a 5-methoxy-2-methyl-3-(all-trans-polyprenyl)benzene-1,4-diol + S-adenosyl-L-homocysteine + H(+) [RHEA:28286]

Not placed at a step:
Other members. Genes: soil367_13205 (A0A4P7XKF1)
